285080.3 (emmamglass/ProbioticsAndWomensHealth): Peptidoglycan biosynthesis
Organism: Cellulomonas septica
6 reactions and 13 genes.
The model file names no subsystems; reactions are grouped by the subsystem or pathway that their identifiers have in BiGG, VMH, KEGG or MetaCyc, so a group may be only a fragment of its pathway.
Identifiers like kgy:EHF36_10030 are KEGG genes, often of other species, which seem to stand in for this genome's matching genes.

1. Udp-N-Acetylmuramoyl-L-Alanyl-D-Glutamyl-L-Lysine:Alanyl-D-Alanine Ligase (Adp-Forming), EC 6.3.2.10
   UDP-N-acetylmuramoyl-L-alanyl-D-glutamyl-L-lysine + ATP + Ala-Ala <=> UDP-N-acetylmuramoyl-L-alanyl-D-glutamyl-L-lysyl-D-alanyl-D-alanine + ADP + Phosphate + H+  (cytosol)
   Genes: kgy:EHF36_10030 or hmo:HM1_1592 or celh:GXP71_04850 or salf:SMD44_08971 or thu:AC731_011185

2. Undecaprenyl-diphosphate phosphohydrolase, EC 3.6.1.27
   Bactoprenyl diphosphate + H2O => Phosphate + 2 H+ + Undecaprenylphosphate  (cytosol)
   Genes: celh:GXP71_05760 or jpo:G7058_07615 or cdo:CDOO_12645 or avc:NCTC10951_01946 or cvt:B843_12120

3. Udpmurac(Oyl-L-Ala-D-Gamma-Glu-L-Lys-D-Ala-D-Ala):Undecaprenyl-Phosphate Phospho-N-Acetylmuramoyl-Pentapeptide-Transferase, EC 2.7.8.13
   UDPMurAc(oyl-L-Ala-D-gamma-Glu-L-Lys-D-Ala-D-Ala) + Undecaprenylphosphate <=> MurAc(oyl-L-Ala-D-gamma-Glu-L-Lys-D-Ala-D-Ala)-diphospho- undecaprenol + UMP  (cytosol)
   Genes: celh:GXP71_04855

4. Udp-N-Acetylmuramoyl-L-Alanyl-Gamma-D-Glutamyl-Meso-2,6-Diaminopimeloyl-D-Alanyl-D-Alanine:Undecaprenyl-Phosphate Phospho-N-Acetylmuramoyl-Pentapeptide-Transferase, EC 2.7.8.13
   Undecaprenylphosphate + UDP-N-acetylmuramoyl-L-alanyl-D-glutamyl-6-carboxy-L-lysyl-D-alanyl- D-alanine <=> Undecaprenyl-diphospho-N-acetylmuramoyl-L-alanyl-D-glutamyl-meso-2-6-diaminopimeloyl-D-alanyl-D-alanine + UMP  (cytosol)
   Genes: celh:GXP71_04855

5. Udp-N-Acetyl-D-Glucosamine:Undecaprenyl-Diphospho-N-Acetylmuramoyl-L-Alanyl-Gamma-D-Glutamyl-Meso-2,6-Diaminopimeloyl-D-Alanyl-D-Alanine 4-Beta-N-Acetylglucosaminlytransferase, EC 2.4.1.227
   Undecaprenyl-diphospho-N-acetylmuramoyl-L-alanyl-D-glutamyl-meso-2-6-diaminopimeloyl-D-alanyl-D-alanine + UDP-N-acetylglucosamine <=> Undecaprenyl-diphospho-N-acetylmuramoyl--N-acetylglucosamine-L-ala-D-glu-meso-2-6-diaminopimeloyl-D-ala-D-ala + UDP  (cytosol)
   Genes: celh:GXP71_04870 or lxy:O159_16300

6. Udp-N-Acetyl-D-Glucosamine:N-Acetyl-Alpha-D-Muramyl(Oyl-L-Ala-Gamma-D-Glu-L-Lys-D-Ala-D-Ala)-Diphosphoundecaprenol 4-Beta-N-Acetylglucosaminlytransferase, EC 2.4.1.227
   UDP-N-acetylglucosamine + MurAc(oyl-L-Ala-D-gamma-Glu-L-Lys-D-Ala-D-Ala)-diphospho- undecaprenol <=> Undecaprenyl-diphospho-N-acetylmuramoyl-(N-acetylglucosamine)-L-alanyl-gamma-D-glutamyl-L-lysyl-D-alanyl-D-alanine + UDP  (cytosol)
   Genes: celh:GXP71_04870 or lxy:O159_16300